Organism: Candidatus Filomicrobium marinum. Proteins placed by automatic annotation (unreviewed entries).

Member: glycerol-3-phosphate dehydrogenase [NAD(P)(+)] (EC 1.1.1.94); glycerol-3-phosphate dehydrogenase (NAD(+)) (EC 1.1.1.8). Genes: gpsA (YBN1229_v1_1178, A0A0D6JCI6)
  sn-glycerol 3-phosphate + NAD(+) = dihydroxyacetone phosphate + NADH + H(+) [RHEA:11092]
  sn-glycerol 3-phosphate + NADP(+) = dihydroxyacetone phosphate + NADPH + H(+) [RHEA:11096]

Pathway: glycerophospholipid metabolism (membrane lipid metabolism) in Candidatus Filomicrobium marinum.
